chlorophyll a biosynthesis I

Organism: Zea mays P39
Source: MaizeGDB_E2P2_P39 E2P2 pathway table (computationally predicted pathway/genome database)

Reaction steps:
1. 3,8-divinyl chlorophyllide a + NADPH + H+ => chlorophyllide a + NADP+ (EC 1.3.1.75; RXN-5286)
   enzyme: 3,8-divinyl protochlorophyllide a 8-vinyl-reductase (NADPH), encoded by Zm00040ab018050, Zm00040ab242130
2. chlorophyllide a + phytyl diphosphate + H+ => chlorophyll a + diphosphate (EC 2.5.1.62; RXN1F-66)
   enzyme: chlorophyll synthase, encoded by Zm00040ab304680

Genes (3): Zm00040ab018050, Zm00040ab242130, Zm00040ab304680

Identifier: PWY-5086
Pathway class: Chlorophyll a Biosynthesis
Linked pathways: chlorophyll a -> chlorophyll a degradation I; chlorophyllide a -> 3,8-divinyl-chlorophyllide a biosynthesis I (aerobic, light-dependent)
Evidence in the reference record: author statement, computational

Summary (from the reference record of this pathway):
General Information: chlorophyll a (Chla) and chlorophyll b (Chlb) are light harvesting pigments that function to capture photons and transfer them to the reaction centers. Chla and Chlb share the same structure except for the side chain at C-7 which is a methyl group in Chla and a formyl group in Chlb. Chla biosynthesis occurs via a number of routes including the esterification of chlorophyllide a with phytyl diphosphate (this pathway). chlorophyll a is found in all green plants, cyanobacteria, euglenozoa, and all photosynthetic algae. Enzyme Information: The enzyme responsible for the esterification reaction (chlorophyll synthase) was shown to prefer phytyl diphosphate to geranylgeranyl diphosphate as cosubstrate, and could perform the esterification reaction both with Chla and Chlb.
